Isoprenoid biosynthesis in Aerococcus Group 1 ACS-120-V-Col10a

Genome GCF_000193205.1 (Bacilli); 9 of 18 orthologous groups present.

- GlpA, Glycerol-3-phosphate dehydrogenase (COG0578; EC 1.1.5.3): HMPREF9243_RS04550 (WP_013669448.1, 612 aa)
  a quinone + sn-glycerol 3-phosphate = dihydroxyacetone phosphate + a quinol
- GpsA, Glycerol-3-phosphate dehydrogenase (COG0240; EC 1.1.1.94): HMPREF9243_RS01590 (WP_013669051.1, 360 aa)
  (1) sn-glycerol 3-phosphate + NAD(+) = dihydroxyacetone phosphate + NADH + H(+). (2) sn-glycerol 3-phosphate + NADP(+) = dihydroxyacetone phosphate + NADPH + H(+)
- PksG, 3-hydroxy-3-methylglutaryl CoA synthase (COG3425; EC 2.3.3.10): HMPREF9243_RS07625 (WP_013669231.1, 387 aa)
  acetoacetyl-CoA + acetyl-CoA + H2O = (3S)-3-hydroxy-3-methylglutaryl-CoA + CoA + H(+)
- HMG1, Hydroxymethylglutaryl-CoA reductase (COG1257; EC 1.1.1.34): HMPREF9243_RS07620 (WP_013668959.1, 436 aa)
  (R)-mevalonate + 2 NADP(+) + CoA = (3S)-3-hydroxy-3-methylglutaryl-CoA + 2 NADPH + 2 H(+)
- ERG12, Mevalonate kinase (COG1577; EC 2.7.1.36): HMPREF9243_RS03730 (WP_013670117.1, 373 aa), HMPREF9243_RS03740 (WP_013668729.1, 324 aa)
  (R)-mevalonate + ATP = (R)-5-phosphomevalonate + ADP + H(+)
- MVD1, Mevalonate pyrophosphate decarboxylase (COG3407; EC 4.1.1.33): HMPREF9243_RS03735 (WP_013669918.1, 413 aa)
  (R)-5-diphosphomevalonate + ATP = isopentenyl diphosphate + ADP + CO2 + phosphate
- LldD, Isopentenyl-diphosphate delta-isomerase (COG1304; EC 5.3.3.2): HMPREF9243_RS03725 (WP_013669149.1, 350 aa), HMPREF9243_RS08825 (WP_013669582.1, 380 aa)
  isopentenyl diphosphate = dimethylallyl diphosphate
- IspA, Geranylgeranyl pyrophosphate synthase (COG0142; EC 2.5.1.10): HMPREF9243_RS04000 (WP_013668634.1, 299 aa)
  isopentenyl diphosphate + (2E)-geranyl diphosphate = (2E,6E)-farnesyl diphosphate + diphosphate
- IspE, 4-diphosphocytidyl-2-C-methyl-D-erythritol 2-phosphate synthase (COG1947; EC 2.7.1.148): HMPREF9243_RS07915 (WP_013668825.1, 290 aa)
  4-CDP-2-C-methyl-D-erythritol + ATP = 4-CDP-2-C-methyl-D-erythritol 2-phosphate + ADP + H(+)
Not found in this genome: DAK1 (COG2376), GldA (COG0371), ERG8 (COG3890), Idi (COG1443), Dxr (COG0743), IspD (COG1211), IspF (COG0245), IspG (COG0821), IspH (COG0761)
